L-citrulline degradation

Organism: Solanum pennellii
Source: SpennelliiCyc enzyme list, placed on PMN pathways by enzyme name (computationally predicted pathway/genome database)

Reaction steps:
1. H+ + L-citrulline + phosphate <=> L-ornithine + carbamoyl phosphate (EC 2.1.3.3; ORNCARBAMTRANSFER-RXN)
   enzyme: ornithine carbamoyltransferase, encoded by Sopen12g031090, Sopen04g034200
2. carbamoyl phosphate + ADP <=> carbamate + ATP (EC 2.7.2; RXN-14196)
   enzyme: carbamate kinase, encoded by Sopen06g031760, Sopen03g034620, Sopen10g006850, Sopen10g006870
3. carbamate + 2 H+ => CO2 + ammonium (EC 4.2.1.104; RXN0-5222; spontaneous)

Genes (6): Sopen12g031090, Sopen04g034200, Sopen06g031760, Sopen03g034620, Sopen10g006850, Sopen10g006870

Identifier: CITRULLINE-DEG-PWY
Pathway class: Other Amino Acid Degradation
Evidence in the reference record: computational

Summary (from the reference record of this pathway):
General background: The citrulline degradation pathway is widely distributed among prokaryotic organisms but occurs also in eukaryotic organisms, often associated with the degradation of arginine into citrulline (e.g. arginine degradation VI (arginase 2 pathway)). About the pathway: The enzymes of this pathway, as well as arginine deiminase, have also been found in Arabidopsis thaliana, and it was shown that Arabidopsis chloroplasts can metabolize arginine and citrulline all the way to CO2. However, since Arabidopsis rarely encounters exogenous citrulline, it is thought that in this organism the pathway may serve as a means for extracting nitrogen from endogenous sources [PMID 8278506]. Organisms that employ this pathway use the enzyme ornithine carbamoyltransferase to convert L-citrulline to L-ornithine and carbamoyl-phosphate. The latter is then broken into ammonia and CO2 in an ATP-forming reaction, catalyzed by the enzyme carbamate kinase. The ornithine carbamoyltransferase (OTC) has been identified from a T-DNA-tagged mutant of Arabidopsis and has been shown to be encoded by a gene that overlaps with another, unrelated gene (AUL1), one of the rare cases of gene convergence observed in Arabidopsis [PMID 10561504]. Ornithine carbamoyltransferase has also been cloned from other plant sources such as Pisum sativum [PMID 8914525] and Canavalia lineata [PMID 10987149] [PMID 11575720].
